Organism: Elaeis guineensis
Source: MapMan bin assignment (PLAZA 5.0)

Genes assigned to this bin (2):
- p5.00_sc00023_p0058
- p5.00_sc00002_p0219

MapMan bin: RNA processing > RNA surveillance > mRNA deadenylation-dependent decay > mRNA deadenylation > CCR4-NOT complex > scaffold component NOT1
Identifier: 16.4.2.1.2.3
Parent bin: RNA processing > RNA surveillance > mRNA deadenylation-dependent decay > mRNA deadenylation > CCR4-NOT complex
